PpGpp biosynthesis in Rubneribacter badeniensis

Class: Purine metabolism. Proteins placed by automatic annotation (unreviewed entries).

Sub-pathway: ppGpp from GTP
Step 1 of 2: GTP diphosphokinase (EC 2.7.6.5). Genes: C2L80_08945 (A0A2K2U3X5)
  GTP + ATP = guanosine 3'-diphosphate 5'-triphosphate + AMP [RHEA:22088]
